Peroxisome - Pararhodospirillum photometricum
KEGG pathway rpm04146
Organism: Pararhodospirillum photometricum (Prokaryotes > Bacteria > Alphaproteobacteria > Pararhodospirillum)
Genes are placed on KEGG's reference pathway by orthology. The organism may not use every step.
Only part of this genome's gene assignments is listed here.
Class: Cellular Processes > Transport and catabolism

[Genes]
RSPPHO_01017: Isocitrate dehydrogenase (NADP) [K00031; EC 1.1.1.42]
RSPPHO_00166: Isopropylmalate/homocitrate/citramalate synthase [K01640; EC 4.1.3.4]
RSPPHO_00378: AMP-dependent synthetase and ligase [K01897; EC 6.2.1.3]
RSPPHO_01549: AMP-dependent synthetase and ligase [K01897; EC 6.2.1.3]
RSPPHO_02815: AMP-dependent synthetase and ligase [K01897; EC 6.2.1.3]
RSPPHO_02356: Superoxide dismutase [K04564; EC 1.15.1.1]
